Clusters of the STRING functional association network
Organism: Gossypium raimondii

Macromolecule depalmitoylation: A0A0D2MWH3, A0A0D2N907, A0A0D2NCV5, A0A0D2ND09, A0A0D2PMG4, A0A0D2QIB1, A0A0D2QTC4, A0A0D2RYY9, A0A0D2RZU8, A0A0D2SA99, A0A0D2SQX4, A0A0D2SRE2, A0A0D2SXU0, A0A0D2U7G5, A0A0D2UB95, A0A0D2UJE0, A0A0D2V2M9, A0A0D2V6I8, A0A0D2VFD9, A0A0D2VJ24, A0A0D2VJ48
Macromolecule depalmitoylation: A0A0D2N907, A0A0D2NCV5, A0A0D2ND09, A0A0D2PMG4, A0A0D2QIB1, A0A0D2RYY9, A0A0D2RZU8, A0A0D2SA99, A0A0D2SQX4, A0A0D2U7G5, A0A0D2UB95, A0A0D2UJE0, A0A0D2V6I8, A0A0D2VFD9, A0A0D2VJ24, A0A0D2VJ48
Phospholipase/carboxylesterase/thioesterase, and Macromolecule depalmitoylation: A0A0D2NCV5, A0A0D2ND09, A0A0D2PMG4, A0A0D2QIB1, A0A0D2RYY9, A0A0D2RZU8, A0A0D2SA99, A0A0D2U7G5, A0A0D2UJE0, A0A0D2VJ24, A0A0D2VJ48
Phospholipase/carboxylesterase/thioesterase, and Palmitoyl hydrolase activity: A0A0D2NCV5, A0A0D2RYY9, A0A0D2U7G5, A0A0D2VJ24, A0A0D2VJ48
Acylglycerol catabolic process, and Phosphatidic acid biosynthetic process: A0A0D2MRL2, A0A0D2PYK7, A0A0D2R4W0, A0A0D2UCC0, A0A0D2UQG6, A0A0D2UUR1
Mixed, incl. Branched-chain amino acid transmembrane transporter activity, and MATH domain: A0A0D2Q5S1, A0A0D2R6M2, A0A0D2S0K0, A0A0D2T7U3, A0A0D2TLN5, A0A0D2TU63, A0A0D2ULM5, A0A0D2VQI4
Mixed, incl. Rescue of stalled ribosome, and B3 domain-containing protein At2g31720-like: A0A0D2M5S3, A0A0D2MAD7, A0A0D2MLP7, A0A0D2N9Y2, A0A0D2NX48, A0A0D2P7M3, A0A0D2PHI9, A0A0D2PUE6, A0A0D2Q6Q8, A0A0D2QL30, A0A0D2QTV0, A0A0D2QVT9, A0A0D2QWE1, A0A0D2QXQ0, A0A0D2R3A8, A0A0D2R5H2, A0A0D2RXS7, A0A0D2RXU2, A0A0D2RYP1, A0A0D2SC07, A0A0D2SCD0, A0A0D2SFK6, A0A0D2SUL7, A0A0D2SZU9, A0A0D2T0A7, A0A0D2TB68, A0A0D2TS63, A0A0D2TX24, A0A0D2U283, A0A0D2UYP3, A0A0D2V3Q6, A0A0D2V7Z0, A0A0D2VD99
Rescue of stalled ribosome, and AKAP7 25 RNA ligase-like domain: A0A0D2MLP7, A0A0D2NX48, A0A0D2P7M3, A0A0D2PHI9, A0A0D2PUE6, A0A0D2Q6Q8, A0A0D2QL30, A0A0D2QTV0, A0A0D2QWE1, A0A0D2R5H2, A0A0D2RYP1, A0A0D2SC07, A0A0D2SZU9
RQC complex: A0A0D2PHI9, A0A0D2QL30, A0A0D2QTV0, A0A0D2SC07, A0A0D2SZU9
Mixed, incl. AKAP7 25 RNA ligase-like domain, and Activating signal cointegrator 1-like: A0A0D2MLP7, A0A0D2NX48, A0A0D2Q6Q8, A0A0D2QWE1, A0A0D2R5H2, A0A0D2RYP1
Mixed, incl. B3 domain-containing protein At2g31720-like, and Tissue homeostasis: A0A0D2M5S3, A0A0D2N9Y2, A0A0D2QVT9, A0A0D2R3A8, A0A0D2RXS7, A0A0D2RXU2, A0A0D2SUL7, A0A0D2T0A7, A0A0D2TB68, A0A0D2TS63, A0A0D2TX24, A0A0D2U283, A0A0D2UYP3, A0A0D2V3Q6, A0A0D2V7Z0, A0A0D2VD99
Mixed, incl. Tissue homeostasis, and Methyltransferase domain: A0A0D2N9Y2, A0A0D2QVT9, A0A0D2R3A8, A0A0D2RXS7, A0A0D2RXU2, A0A0D2TB68, A0A0D2TS63, A0A0D2TX24, A0A0D2U283, A0A0D2UYP3, A0A0D2V3Q6
Mixed, incl. Negative regulation of histone methylation, and Plastid intermembrane space: A0A0D2QVT9, A0A0D2R3A8, A0A0D2RXU2, A0A0D2TS63, A0A0D2U283, A0A0D2UYP3
GDP binding, and GIR2-like: A0A0D2MFU7, A0A0D2MJX3, A0A0D2S0E1, A0A0D2S1A0, A0A0D2T9U3, A0A0D2UJM6, A0A0D2ULH9
Mixed, incl. OTU domain, and Deubiquitinating enzyme MINDY-3/4: A0A0D2LXW3, A0A0D2N2K4, A0A0D2PUZ1, A0A0D2Q7T6, A0A0D2QVS9, A0A0D2R5I6, A0A0D2R6P3, A0A0D2R7I4, A0A0D2RCY7, A0A0D2RMJ0, A0A0D2RPC0, A0A0D2RPW3, A0A0D2RXI8, A0A0D2RZ80, A0A0D2S423, A0A0D2S4K4, A0A0D2S9N3, A0A0D2SBJ0, A0A0D2SII8, A0A0D2SXL0, A0A0D2TCC5, A0A0D2TN99, A0A0D2TZ34, A0A0D2U4Y5, A0A0D2UAP4, A0A0D2UC31, A0A0D2UIR4, A0A0D2UT72, A0A0D2UTW7, A0A0D2VJ07, A0A0D2W387
OTU-like cysteine protease, and Josephin: A0A0D2LXW3, A0A0D2PUZ1, A0A0D2Q7T6, A0A0D2QVS9, A0A0D2R6P3, A0A0D2RCY7, A0A0D2RMJ0, A0A0D2RXI8, A0A0D2RZ80, A0A0D2S423, A0A0D2S4K4, A0A0D2SBJ0, A0A0D2SXL0, A0A0D2TN99, A0A0D2TZ34, A0A0D2UAP4, A0A0D2UIR4, A0A0D2VJ07
OTU-like cysteine protease, and Josephin: A0A0D2LXW3, A0A0D2PUZ1, A0A0D2QVS9, A0A0D2R6P3, A0A0D2RCY7, A0A0D2RZ80, A0A0D2S4K4, A0A0D2SXL0, A0A0D2TN99, A0A0D2TZ34, A0A0D2UIR4
OTU-like cysteine protease: A0A0D2LXW3, A0A0D2PUZ1, A0A0D2RCY7, A0A0D2SXL0, A0A0D2TN99, A0A0D2TZ34
Mixed, incl. Regulation of myeloid cell differentiation, and Exonuclease, RNase T/DNA polymerase III: A0A0D2R5I6, A0A0D2RPW3, A0A0D2SII8, A0A0D2U4Y5, A0A0D2UC31, A0A0D2W387
Mixed, incl. Protein of unknown function DUF3755, and CID8-like protein, RNA recognition motif 1: A0A0D2LWA8, A0A0D2MEB6, A0A0D2MMR3, A0A0D2MUE3, A0A0D2P9W6, A0A0D2PFD5, A0A0D2Q7E4, A0A0D2Q7F9, A0A0D2Q7H1, A0A0D2QEB5, A0A0D2QK39, A0A0D2QMA9, A0A0D2QSA6, A0A0D2QUQ3, A0A0D2QXJ0, A0A0D2R027, A0A0D2R3G1, A0A0D2R3J1, A0A0D2RAH4, A0A0D2RH54, A0A0D2RLY2, A0A0D2RNQ2, A0A0D2RYF7, A0A0D2S120, A0A0D2S514, A0A0D2S5B3, A0A0D2SD95, A0A0D2SMK3, A0A0D2SX87, A0A0D2T635, A0A0D2T7F2, A0A0D2T7K7, A0A0D2T9H0, A0A0D2THR6, A0A0D2TJQ5, A0A0D2TTV7, A0A0D2TVW5, A0A0D2U0N0, A0A0D2U318, A0A0D2U6S2, B456_N001000, A0A0D2UU35, A0A0D2UXL1, A0A0D2UZJ4, A0A0D2V212, B456_N024200, A0A0D2VLZ5, A0A0D2W7J2
Mixed, incl. Protein of unknown function DUF3755, and CID8-like protein, RNA recognition motif 1: A0A0D2LWA8, A0A0D2MEB6, A0A0D2MMR3, A0A0D2MUE3, A0A0D2P9W6, A0A0D2Q7E4, A0A0D2QK39, A0A0D2QMA9, A0A0D2QXJ0, A0A0D2R027, A0A0D2R3G1, A0A0D2R3J1, A0A0D2RH54, A0A0D2RLY2, A0A0D2RNQ2, A0A0D2RYF7, A0A0D2S514, A0A0D2S5B3, A0A0D2SMK3, A0A0D2SX87, A0A0D2T635, A0A0D2T7F2, A0A0D2T9H0, A0A0D2THR6, A0A0D2TJQ5, A0A0D2TTV7, A0A0D2U0N0, A0A0D2U6S2, B456_N001000, A0A0D2UU35, A0A0D2UXL1, A0A0D2UZJ4, A0A0D2V212, B456_N024200, A0A0D2VLZ5
Mixed, incl. CID8-like protein, RNA recognition motif 1, and Membrane-anchored ubiquitin-fold protein: A0A0D2LWA8, A0A0D2MEB6, A0A0D2MMR3, A0A0D2MUE3, A0A0D2P9W6, A0A0D2Q7E4, A0A0D2QK39, A0A0D2QMA9, A0A0D2QXJ0, A0A0D2R027, A0A0D2R3G1, A0A0D2R3J1, A0A0D2RH54, A0A0D2RLY2, A0A0D2RNQ2, A0A0D2RYF7, A0A0D2S5B3, A0A0D2SMK3, A0A0D2T635, A0A0D2T9H0, A0A0D2THR6, A0A0D2TTV7, A0A0D2U0N0, A0A0D2U6S2, B456_N001000, A0A0D2UXL1, A0A0D2UZJ4, A0A0D2V212, B456_N024200, A0A0D2VLZ5
Mixed, incl. Protein of unknown function DUF3755, and CID8-like protein, RNA recognition motif 1: A0A0D2LWA8, A0A0D2MEB6, A0A0D2MUE3, A0A0D2P9W6, A0A0D2QK39, A0A0D2QMA9, A0A0D2QXJ0, A0A0D2RH54, A0A0D2RNQ2, A0A0D2S5B3, A0A0D2SMK3, A0A0D2T9H0, A0A0D2THR6, B456_N001000, A0A0D2UZJ4, B456_N024200
Protein of unknown function DUF3755, and CID8-like protein, RNA recognition motif 2: A0A0D2P9W6, A0A0D2RH54, A0A0D2S5B3, B456_N001000, A0A0D2UZJ4
Membrane-anchored ubiquitin-fold protein, and CID8-like protein, RNA recognition motif 1: A0A0D2MEB6, A0A0D2QK39, A0A0D2QMA9, A0A0D2RNQ2, A0A0D2SMK3, A0A0D2T9H0, B456_N024200
CID8-like protein, RNA recognition motif 2, and Membrane-anchored ubiquitin-fold protein: A0A0D2MMR3, A0A0D2R3G1, A0A0D2R3J1, A0A0D2RLY2, A0A0D2RYF7, A0A0D2T635, A0A0D2TTV7, A0A0D2U0N0, A0A0D2U6S2, A0A0D2UXL1, A0A0D2V212, A0A0D2VLZ5
Protein of unknown function (DUF3755), and CID8-like protein, RNA recognition motif 2: A0A0D2MMR3, A0A0D2R3G1, A0A0D2R3J1, A0A0D2RLY2, A0A0D2U6S2, A0A0D2VLZ5
Protein of unknown function (DUF3755), and Proton/oligopeptide cotransporters: A0A0D2S514, A0A0D2SX87, A0A0D2T7F2, A0A0D2TJQ5, A0A0D2UU35
Mixed, incl. ACT domain, and Protein of unknown function DUF3128: A0A0D2PFD5, A0A0D2Q7F9, A0A0D2Q7H1, A0A0D2QEB5, A0A0D2QSA6, A0A0D2QUQ3, A0A0D2RAH4, A0A0D2S120, A0A0D2SD95, A0A0D2T7K7, A0A0D2TVW5, A0A0D2U318, A0A0D2W7J2
ACT domain, and SPARK domain: A0A0D2PFD5, A0A0D2QEB5, A0A0D2RAH4, A0A0D2SD95, A0A0D2TVW5, A0A0D2W7J2
Mixed, incl. Protein of unknown function DUF3128, and NUMOD3 motif: A0A0D2Q7F9, A0A0D2Q7H1, A0A0D2QSA6, A0A0D2S120, A0A0D2T7K7, A0A0D2U318
Mixed, incl. Negative regulation of defense response to bacterium, and Response to far red light: A0A0D2Q0Y6, A0A0D2Q372, A0A0D2QSK7, A0A0D2R4H8, A0A0D2TFS0, A0A0D2UK81
COPII vesicle coat, and Cornichon: A0A0D2MGM7, A0A0D2MQ43, A0A0D2MU20, A0A0D2MY86, A0A0D2N129, A0A0D2N728, A0A0D2NAY8, A0A0D2NBU2, A0A0D2P2P7, A0A0D2P5U3, A0A0D2PFD0, A0A0D2PH96, A0A0D2PNL5, A0A0D2PPU8, A0A0D2PRF7, A0A0D2PSV0, A0A0D2PSY0, A0A0D2PT56, A0A0D2PTH4, A0A0D2Q0V5, A0A0D2Q138, A0A0D2Q2R2, A0A0D2QD94, A0A0D2QF28, A0A0D2QNG5, A0A0D2QNR0, A0A0D2QRS9, A0A0D2QX63, A0A0D2QYH7, A0A0D2R2P7, A0A0D2R3B3, A0A0D2R671, A0A0D2R856, A0A0D2RL36, A0A0D2RLM0, A0A0D2RUL5, A0A0D2RVR2, A0A0D2RWQ6, A0A0D2S752, A0A0D2S935, A0A0D2SCL6, A0A0D2SGE2, A0A0D2SIC5, A0A0D2SMH6, A0A0D2SMZ5, A0A0D2SZZ6, A0A0D2T5V2, A0A0D2TB59, A0A0D2TG41, A0A0D2TQX0, A0A0D2TUW9, A0A0D2U4E1, A0A0D2U9I4, A0A0D2UVG9, A0A0D2V5Y6, A0A0D2VEL2, A0A0D2VML4, A0A0D2W1N1
COPII vesicle coat, and COPII vesicle coating: A0A0D2MGM7, A0A0D2MQ43, A0A0D2MU20, A0A0D2MY86, A0A0D2N129, A0A0D2N728, A0A0D2NAY8, A0A0D2NBU2, A0A0D2P2P7, A0A0D2P5U3, A0A0D2PH96, A0A0D2PNL5, A0A0D2PPU8, A0A0D2PRF7, A0A0D2PSV0, A0A0D2PSY0, A0A0D2PT56, A0A0D2PTH4, A0A0D2Q2R2, A0A0D2QD94, A0A0D2QF28, A0A0D2QNG5, A0A0D2QNR0, A0A0D2QRS9, A0A0D2QX63, A0A0D2QYH7, A0A0D2R2P7, A0A0D2R3B3, A0A0D2R671, A0A0D2R856, A0A0D2RLM0, A0A0D2RUL5, A0A0D2RVR2, A0A0D2S752, A0A0D2S935, A0A0D2SCL6, A0A0D2SGE2, A0A0D2SIC5, A0A0D2SMH6, A0A0D2SMZ5, A0A0D2SZZ6, A0A0D2T5V2, A0A0D2TB59, A0A0D2TG41, A0A0D2TQX0, A0A0D2TUW9, A0A0D2U4E1, A0A0D2U9I4, A0A0D2UVG9, A0A0D2V5Y6, A0A0D2VEL2, A0A0D2VML4, A0A0D2W1N1
COPII-coated vesicle budding, and Regulation of COPII vesicle coating: A0A0D2MGM7, A0A0D2MQ43, A0A0D2MU20, A0A0D2MY86, A0A0D2N129, A0A0D2N728, A0A0D2NAY8, A0A0D2NBU2, A0A0D2PH96, A0A0D2PNL5, A0A0D2PPU8, A0A0D2PSV0, A0A0D2PSY0, A0A0D2PT56, A0A0D2Q2R2, A0A0D2QD94, A0A0D2QF28, A0A0D2QNG5, A0A0D2QNR0, A0A0D2QRS9, A0A0D2QX63, A0A0D2QYH7, A0A0D2R2P7, A0A0D2R3B3, A0A0D2R671, A0A0D2R856, A0A0D2RLM0, A0A0D2RUL5, A0A0D2S752, A0A0D2S935, A0A0D2SCL6, A0A0D2SGE2, A0A0D2SIC5, A0A0D2SMH6, A0A0D2SMZ5, A0A0D2SZZ6, A0A0D2T5V2, A0A0D2TB59, A0A0D2TG41, A0A0D2TQX0, A0A0D2TUW9, A0A0D2U4E1, A0A0D2U9I4, A0A0D2UVG9, A0A0D2V5Y6, A0A0D2VEL2, A0A0D2VML4, A0A0D2W1N1
COPII-coated vesicle budding, and Regulation of COPII vesicle coating: A0A0D2MGM7, A0A0D2MQ43, A0A0D2N129, A0A0D2N728, A0A0D2NAY8, A0A0D2NBU2, A0A0D2PH96, A0A0D2PPU8, A0A0D2PSV0, A0A0D2PSY0, A0A0D2PT56, A0A0D2Q2R2, A0A0D2QD94, A0A0D2QF28, A0A0D2QNG5, A0A0D2QNR0, A0A0D2QRS9, A0A0D2QX63, A0A0D2QYH7, A0A0D2R2P7, A0A0D2R3B3, A0A0D2R671, A0A0D2R856, A0A0D2RLM0, A0A0D2RUL5, A0A0D2S752, A0A0D2S935, A0A0D2SCL6, A0A0D2SGE2, A0A0D2SIC5, A0A0D2SMZ5, A0A0D2SZZ6, A0A0D2TB59, A0A0D2TG41, A0A0D2TQX0, A0A0D2TUW9, A0A0D2U4E1, A0A0D2U9I4, A0A0D2UVG9, A0A0D2V5Y6, A0A0D2VEL2, A0A0D2VML4, A0A0D2W1N1
COPII-coated vesicle budding: A0A0D2MQ43, A0A0D2N129, A0A0D2N728, A0A0D2NAY8, A0A0D2NBU2, A0A0D2PSV0, A0A0D2PSY0, A0A0D2PT56, A0A0D2QD94, A0A0D2QF28, A0A0D2QNG5, A0A0D2QNR0, A0A0D2QRS9, A0A0D2QX63, A0A0D2QYH7, A0A0D2R2P7, A0A0D2R3B3, A0A0D2R671, A0A0D2R856, A0A0D2RLM0, A0A0D2RUL5, A0A0D2S752, A0A0D2S935, A0A0D2SCL6, A0A0D2SGE2, A0A0D2SIC5, A0A0D2SMZ5, A0A0D2SZZ6, A0A0D2TB59, A0A0D2TG41, A0A0D2TQX0, A0A0D2TUW9, A0A0D2U4E1, A0A0D2U9I4, A0A0D2UVG9, A0A0D2V5Y6, A0A0D2VML4, A0A0D2W1N1
COPII-coated vesicle budding: A0A0D2MQ43, A0A0D2N129, A0A0D2N728, A0A0D2NAY8, A0A0D2NBU2, A0A0D2PSV0, A0A0D2PSY0, A0A0D2QF28, A0A0D2QNG5, A0A0D2QNR0, A0A0D2QRS9, A0A0D2QX63, A0A0D2QYH7, A0A0D2R2P7, A0A0D2R3B3, A0A0D2R671, A0A0D2RLM0, A0A0D2RUL5, A0A0D2S935, A0A0D2SCL6, A0A0D2SGE2, A0A0D2SIC5, A0A0D2SMZ5, A0A0D2SZZ6, A0A0D2TB59, A0A0D2TG41, A0A0D2TQX0, A0A0D2TUW9, A0A0D2U4E1, A0A0D2U9I4, A0A0D2V5Y6, A0A0D2VML4, A0A0D2W1N1
COPII-coated vesicle budding: A0A0D2MQ43, A0A0D2N129, A0A0D2N728, A0A0D2NBU2, A0A0D2PSV0, A0A0D2PSY0, A0A0D2QNG5, A0A0D2QRS9, A0A0D2QX63, A0A0D2QYH7, A0A0D2R2P7, A0A0D2R3B3, A0A0D2R671, A0A0D2RUL5, A0A0D2S935, A0A0D2SCL6, A0A0D2SGE2, A0A0D2SIC5, A0A0D2SMZ5, A0A0D2SZZ6, A0A0D2TB59, A0A0D2TG41, A0A0D2TQX0, A0A0D2TUW9, A0A0D2U4E1, A0A0D2V5Y6, A0A0D2VML4, A0A0D2W1N1
COPII-coated vesicle budding: A0A0D2MQ43, A0A0D2N129, A0A0D2N728, A0A0D2NBU2, A0A0D2PSV0, A0A0D2PSY0, A0A0D2QNG5, A0A0D2QYH7, A0A0D2R2P7, A0A0D2R3B3, A0A0D2R671, A0A0D2RUL5, A0A0D2S935, A0A0D2SCL6, A0A0D2SMZ5, A0A0D2SZZ6, A0A0D2TB59, A0A0D2TG41, A0A0D2TQX0, A0A0D2TUW9, A0A0D2U4E1, A0A0D2V5Y6, A0A0D2W1N1
